One carbon pool by folate - Bartonella elizabethae
KEGG pathway bez00670
Organism: Bartonella elizabethae (Prokaryotes > Bacteria > Alphaproteobacteria > Bartonella)
Projected from a reference pathway through KEGG orthologs, so not all of it need apply to this organism.
Class: Metabolism > Metabolism of cofactors and vitamins

## C1-unit interconversion, prokaryotes (module M00140, complete in this genome)
1) Tetrahydrofolate <=> 5,10-Methylenetetrahydrofolate. 5,10-Methylenetetrahydrofolate + Glycine + H2O <=> Tetrahydrofolate + L-Serine (R00945, EC 2.1.2.1). Catalysed by glycine hydroxymethyltransferase: glyA2 (NCTC12898_00646).
2) 5,10-Methylenetetrahydrofolate <=> 5,10-Methenyltetrahydrofolate. 5,10-Methylenetetrahydrofolate + NADP+ <=> 5,10-Methenyltetrahydrofolate + NADPH (R01220, EC 1.5.1.5). Catalysed by methylenetetrahydrofolate dehydrogenase (NADP+) / methenyltetrahydrofolate cyclohydrolase: folD (NCTC12898_00244).
3) 5,10-Methenyltetrahydrofolate <=> 10-Formyltetrahydrofolate. 5,10-Methenyltetrahydrofolate + H2O <=> 10-Formyltetrahydrofolate + H+ (R01655, EC 3.5.4.9). Catalysed by methylenetetrahydrofolate dehydrogenase (NADP+) / methenyltetrahydrofolate cyclohydrolase: folD.
4) 10-Formyltetrahydrofolate <=> Tetrahydrofolate. Tetrahydrofolate + Formate + ATP <=> ADP + Orthophosphate + 10-Formyltetrahydrofolate (R00943, EC 6.3.4.3). Catalysed by formate--tetrahydrofolate ligase: fhs (NCTC12898_00017).

## Further reactions
Tetrahydrofolate <=> 5,10-Methylenetetrahydrofolate. [Protein]-S8-aminomethyldihydrolipoyllysine + Tetrahydrofolate <=> Dihydrolipoylprotein + 5,10-Methylenetetrahydrofolate + Ammonia (R04125, EC 2.1.2.10). Catalysed by glycine cleavage system T protein (aminomethyltransferase): gcvT (NCTC12898_01153).
5,10-Methylenetetrahydrofolate <=> Dihydrofolate. dUMP + 5,10-Methylenetetrahydrofolate <=> Dihydrofolate + dTMP (R02101, EC 2.1.1.45). Catalysed by thymidylate synthase: thyA (NCTC12898_01006).
Dihydrofolate <=> Tetrahydrofolate. Tetrahydrofolate + NAD+ <=> Dihydrofolate + NADH + H+ (R00936, EC 1.5.1.3). Catalysed by dihydrofolate reductase: dhfrIII (NCTC12898_01005).
Dihydrofolate <=> Tetrahydrofolate. Tetrahydrofolate + NADP+ <=> Dihydrofolate + NADPH + H+ (R00939, EC 1.5.1.3). Catalysed by dihydrofolate reductase: dhfrIII.
5,10-Methenyltetrahydrofolate => Folinic acid. Folinic acid <=> 5,10-Methenyltetrahydrofolate + H2O (R02300, EC 2.1.2.10). Catalysed by glycine cleavage system T protein (aminomethyltransferase): gcvT.
Folinic acid => 5,10-Methenyltetrahydrofolate. ATP + Folinic acid + H+ <=> ADP + Orthophosphate + 5,10-Methenyltetrahydrofolate (R02301, EC 6.3.3.2). Catalysed by 5-formyltetrahydrofolate cyclo-ligase: ygfA (NCTC12898_01300).
5,10-Methenyltetrahydrofolate => Tetrahydrofolate. 5'-Phosphoribosylglycinamide + 5,10-Methenyltetrahydrofolate + H2O <=> 5'-Phosphoribosyl-N-formylglycinamide + Tetrahydrofolate (R04326, EC 2.1.2.2). Catalysed by phosphoribosylglycinamide formyltransferase 1: purN (NCTC12898_00618).
10-Formyltetrahydrofolate => Tetrahydrofolate. L-Methionyl-tRNA + 10-Formyltetrahydrofolate <=> Tetrahydrofolate + N-Formylmethionyl-tRNA (R03940, EC 2.1.2.9). Catalysed by methionyl-tRNA formyltransferase: fmt (NCTC12898_01690).
10-Formyltetrahydrofolate <=> Tetrahydrofolate. 10-Formyltetrahydrofolate + 5'-Phosphoribosylglycinamide <=> Tetrahydrofolate + 5'-Phosphoribosyl-N-formylglycinamide (R04325, EC 2.1.2.2). Catalysed by phosphoribosylglycinamide formyltransferase 1: purN.
10-Formyltetrahydrofolate <=> Tetrahydrofolate. 10-Formyltetrahydrofolate + 1-(5'-Phosphoribosyl)-5-amino-4-imidazolecarboxamide <=> Tetrahydrofolate + 1-(5'-Phosphoribosyl)-5-formamido-4-imidazolecarboxamide (R04560, EC 2.1.2.3). Catalysed by phosphoribosylaminoimidazolecarboxamide formyltransferase / IMP cyclohydrolase: purH (NCTC12898_01544).
Folate => Tetrahydrofolate. Tetrahydrofolate + 2 NAD+ <=> Folate + 2 NADH + 2 H+ (R00937, EC 1.5.1.3). Catalysed by dihydrofolate reductase: dhfrIII.
Folate => Tetrahydrofolate. Tetrahydrofolate + 2 NADP+ <=> Folate + 2 NADPH + 2 H+ (R00940, EC 1.5.1.3). Catalysed by dihydrofolate reductase: dhfrIII.
Folate <=> Dihydrofolate. Dihydrofolate + NAD+ <=> Folate + NADH + H+ (R02235, EC 1.5.1.3). Catalysed by dihydrofolate reductase: dhfrIII.
Folate <=> Dihydrofolate. Dihydrofolate + NADP+ <=> Folate + NADPH + H+ (R02236, EC 1.5.1.3). Catalysed by dihydrofolate reductase: dhfrIII.

## Modules complete in this genome
C1-unit interconversion, prokaryotes (M00140)
Glycine cleavage system (M00621)
